One subsystem of EMBL GEMs Pediococcus inopinatus DSM 20285, a genome-scale metabolic model of Pediococcus inopinatus DSM 20285: 77 reactions and 24 genes.
The model file names no subsystems; reactions are grouped by the subsystem or pathway that their identifiers have in BiGG, VMH, KEGG or MetaCyc, so a group may be only a fragment of its pathway.

1. 3-oxoacyl-[acyl-carrier-protein] reductase (n-C4:0), EC 1.1.1.100
   Acetoacetyl-ACP + H+ + Nicotinamide adenine dinucleotide phosphate - reduced <-> (3R)-3-Hydroxyacyl-[acyl-carrier protein] + Nicotinamide adenine dinucleotide phosphate  (cytosol)
   Genes: WP_057773632.1 or WP_057774550.1 or WP_057774671.1

2. 3-hydroxyacyl-[acyl-carrier-protein] dehydratase (n-C4:0), EC 4.2.1.58
   (3R)-3-Hydroxyacyl-[acyl-carrier protein] -> But-2-enoyl-[acyl-carrier protein] + H2O  (cytosol)

3. Enoyl-[acyl-carrier-protein] reductase (NADPH) (n-C4:0), EC 2.3.1.86
   But-2-enoyl-[acyl-carrier protein] + H+ + Nicotinamide adenine dinucleotide phosphate - reduced -> Butyryl-ACP (n-C4:0ACP) + Nicotinamide adenine dinucleotide phosphate  (cytosol)

4. 3-oxoacyl-[acyl-carrier-protein] synthase (n-C6:0), EC 2.3.1.86
   Butyryl-ACP (n-C4:0ACP) + H+ + Malonyl-[acyl-carrier protein] -> 3-Oxohexanoyl-[acyl-carrier protein] + Acyl carrier protein + CO2  (cytosol)
   Genes: WP_057773879.1

5. 3-oxoacyl-[acyl-carrier-protein] reductase (n-C6:0), EC 2.3.1.86
   3-Oxohexanoyl-[acyl-carrier protein] + H+ + Nicotinamide adenine dinucleotide phosphate - reduced <-> (R)-3-Hydroxyhexanoyl-[acyl-carrier protein] + Nicotinamide adenine dinucleotide phosphate  (cytosol)
   Genes: WP_057773632.1 or WP_057774550.1 or WP_057774671.1

6. 3-hydroxyacyl-[acyl-carrier-protein] dehydratase (n-C6:0), EC 4.2.1.59
   (R)-3-Hydroxyhexanoyl-[acyl-carrier protein] -> H2O + Trans-Hex-2-enoyl-[acyl-carrier protein]  (cytosol)

7. Enoyl-[acyl-carrier-protein] reductase (NADPH) (n-C6:0), EC 2.3.1.86
   H+ + Nicotinamide adenine dinucleotide phosphate - reduced + Trans-Hex-2-enoyl-[acyl-carrier protein] -> Hexanoyl-ACP (n-C6:0ACP) + Nicotinamide adenine dinucleotide phosphate  (cytosol)

8. 3-oxoacyl-[acyl-carrier-protein] synthase (n-C8:0), EC 2.3.1.86
   H+ + Hexanoyl-ACP (n-C6:0ACP) + Malonyl-[acyl-carrier protein] -> 3-Oxooctanoyl-[acyl-carrier protein] + Acyl carrier protein + CO2  (cytosol)
   Genes: WP_057773879.1

9. 3-oxoacyl-[acyl-carrier-protein] reductase (n-C8:0), EC 2.3.1.86
   3-Oxooctanoyl-[acyl-carrier protein] + H+ + Nicotinamide adenine dinucleotide phosphate - reduced <-> (R)-3-Hydroxyoctanoyl-[acyl-carrier protein] + Nicotinamide adenine dinucleotide phosphate  (cytosol)
   Genes: WP_057773632.1 or WP_057774550.1 or WP_057774671.1

10. 3-hydroxyacyl-[acyl-carrier-protein] dehydratase (n-C8:0), EC 4.2.1.59
   (R)-3-Hydroxyoctanoyl-[acyl-carrier protein] -> H2O + Trans-Oct-2-enoyl-[acyl-carrier protein]  (cytosol)

11. Enoyl-[acyl-carrier-protein] reductase (NADPH) (n-C8:0), EC 2.3.1.86
   H+ + Nicotinamide adenine dinucleotide phosphate - reduced + Trans-Oct-2-enoyl-[acyl-carrier protein] -> Nicotinamide adenine dinucleotide phosphate + Octanoyl-ACP (n-C8:0ACP)  (cytosol)

12. 3-oxoacyl-[acyl-carrier-protein] synthase (n-C10:0), EC 2.3.1.86
   H+ + Malonyl-[acyl-carrier protein] + Octanoyl-ACP (n-C8:0ACP) -> 3-Oxodecanoyl-[acyl-carrier protein] + Acyl carrier protein + CO2  (cytosol)
   Genes: WP_057773879.1

13. 3-oxoacyl-[acyl-carrier-protein] reductase (n-C10:0), EC 2.3.1.86
   3-Oxodecanoyl-[acyl-carrier protein] + H+ + Nicotinamide adenine dinucleotide phosphate - reduced <-> (R)-3-Hydroxydecanoyl-[acyl-carrier protein] + Nicotinamide adenine dinucleotide phosphate  (cytosol)
   Genes: WP_057773632.1 or WP_057774550.1 or WP_057774671.1

14. Acyl-[acyl-carrier-protein] synthetase (n-C14:0), EC 6.2.1.20
   Acyl carrier protein + ATP + Tetradecanoate (n-C14:0) -> AMP + Myristoyl-ACP (n-C14:0ACP) + Diphosphate  (cytosol)

15. 3-oxoacyl-[acyl-carrier-protein] synthase (n-C16:0), EC 2.3.1.86
   H+ + Malonyl-[acyl-carrier protein] + Myristoyl-ACP (n-C14:0ACP) -> 3-Oxohexadecanoyl-[acyl-carrier protein] + Acyl carrier protein + CO2  (cytosol)
   Genes: WP_057773879.1

16. 3-oxoacyl-[acyl-carrier-protein] reductase (n-C16:0), EC 2.3.1.86
   3-Oxohexadecanoyl-[acyl-carrier protein] + H+ + Nicotinamide adenine dinucleotide phosphate - reduced <-> R-3-hydroxypalmitoyl-[acyl-carrier protein] + Nicotinamide adenine dinucleotide phosphate  (cytosol)
   Genes: WP_057773632.1 or WP_057774550.1 or WP_057774671.1

17. 3-hydroxyacyl-[acyl-carrier-protein] dehydratase (n-C16:0), EC 4.2.1.59
   R-3-hydroxypalmitoyl-[acyl-carrier protein] -> H2O + Trans-Hexadec-2-enoyl-[acyl-carrier protein]  (cytosol)

18. Enoyl-[acyl-carrier-protein] reductase (NADH) (n-C16:0), EC 1.3.1.9
   H+ + Nicotinamide adenine dinucleotide - reduced + Trans-Hexadec-2-enoyl-[acyl-carrier protein] -> Nicotinamide adenine dinucleotide + Palmitoyl-ACP (n-C16:0ACP)  (cytosol)

19. 3-oxoacyl-[acyl-carrier-protein] synthase (n-C18:0), EC 2.3.1.41
   H+ + Malonyl-[acyl-carrier protein] + Palmitoyl-ACP (n-C16:0ACP) -> 3-Oxooctadecanoyl-[acyl-carrier protein] + Acyl carrier protein + CO2  (cytosol)
   Genes: WP_057773879.1

20. 3-oxoacyl-[acyl-carrier-protein] reductase (n-C18:0), EC 1.1.1.100
   3-Oxooctadecanoyl-[acyl-carrier protein] + H+ + Nicotinamide adenine dinucleotide phosphate - reduced <-> (R)-3-Hydroxyoctadecanoyl-[acyl-carrier protein] + Nicotinamide adenine dinucleotide phosphate  (cytosol)
   Genes: WP_057773632.1 or WP_057774550.1 or WP_057774671.1

21. 3-hydroxyacyl-[acyl-carrier-protein] dehydratase (n-C18:0), EC 4.2.1.61
   (R)-3-Hydroxyoctadecanoyl-[acyl-carrier protein] -> H2O + Trans-octadec-2-enoyl-[acyl-carrier protein]  (cytosol)

22. Enoyl-[acyl-carrier-protein] reductase (NADPH) (n-C18:0), EC 1.3.1.10
   H+ + Nicotinamide adenine dinucleotide phosphate - reduced + Trans-octadec-2-enoyl-[acyl-carrier protein] -> Nicotinamide adenine dinucleotide phosphate + Octadecanoyl-ACP (n-C18:0ACP)  (cytosol)

23. Acyl-[acyl-carrier-protein] synthetase  (n-C14:1), EC 6.2.1.20
   Acyl carrier protein + ATP + Tetradecenoate (n-C14:1) -> AMP + Diphosphate + Cis-tetradec-7-enoyl-[acyl-carrier protein] (n-C14:1)  (cytosol)

24. 3-oxoacyl-[acyl-carrier-protein] synthase (n-C16:1), EC 2.3.1.41
   H+ + Malonyl-[acyl-carrier protein] + Cis-tetradec-7-enoyl-[acyl-carrier protein] (n-C14:1) -> 3-oxo-cis-palm-9-eoyl-[acyl-carrier protein] + Acyl carrier protein + CO2  (cytosol)
   Genes: WP_057773879.1

25. 3-oxoacyl-[acyl-carrier-protein] reductase (n-C16:1), EC 1.1.1.100
   3-oxo-cis-palm-9-eoyl-[acyl-carrier protein] + H+ + Nicotinamide adenine dinucleotide phosphate - reduced -> (R)-3-hydroxy-cis-palm-9-eoyl-[acyl-carrier protein] + Nicotinamide adenine dinucleotide phosphate  (cytosol)
   Genes: WP_057773632.1 or WP_057774550.1 or WP_057774671.1

26. 3-hydroxyacyl-[acyl-carrier-protein] dehydratase (n-C16:1), EC 4.2.1.61
   (R)-3-hydroxy-cis-palm-9-eoyl-[acyl-carrier protein] -> H2O + Trans-3-cis-9-palmitoleoyl-[acyl-carrier protein]  (cytosol)

27. Enoyl-[acyl-carrier-protein] reductase (NADH) (n-C16:1), EC 1.3.1.9
   H+ + Nicotinamide adenine dinucleotide - reduced + Trans-3-cis-9-palmitoleoyl-[acyl-carrier protein] -> Cis-hexadec-9-enoyl-[acyl-carrier protein] (n-C16:1) + Nicotinamide adenine dinucleotide  (cytosol)

28. 3-oxoacyl-[acyl-carrier-protein] synthase (n-C18:1), EC 2.3.1.179
   H+ + Cis-hexadec-9-enoyl-[acyl-carrier protein] (n-C16:1) + Malonyl-[acyl-carrier protein] -> 3-oxo-cis-vacc-11-enoyl-[acyl-carrier protein] + Acyl carrier protein + CO2  (cytosol)
   Genes: WP_057773879.1

29. 3-oxoacyl-[acyl-carrier-protein] reductase (n-C18:1), EC 1.1.1.100
   3-oxo-cis-vacc-11-enoyl-[acyl-carrier protein] + H+ + Nicotinamide adenine dinucleotide phosphate - reduced -> (R)-3-hydroxy-cis-vacc-11-enoyl-[acyl-carrier protein] + Nicotinamide adenine dinucleotide phosphate  (cytosol)
   Genes: WP_057773632.1 or WP_057774550.1 or WP_057774671.1

30. 3-hydroxyacyl-[acyl-carrier-protein] dehydratase (n-C18:1), EC 4.2.1.61
   (R)-3-hydroxy-cis-vacc-11-enoyl-[acyl-carrier protein] -> H2O + Trans-3-cis-11-vacceoyl-[acyl-carrier protein]  (cytosol)

31. Enoyl-[acyl-carrier-protein] reductase (NADH) (n-C18:1), EC 1.3.1.9
   H+ + Nicotinamide adenine dinucleotide - reduced + Trans-3-cis-11-vacceoyl-[acyl-carrier protein] -> Nicotinamide adenine dinucleotide + Cis-octadec-11-enoyl-[acyl-carrier protein] (n-C18:1)  (cytosol)

32. Acyl-[acyl-carrier-protein] synthetase  (n-C16:0), EC 6.2.1.20
   Acyl carrier protein + ATP + Hexadecanoate (n-C16:0) -> AMP + Palmitoyl-ACP (n-C16:0ACP) + Diphosphate  (cytosol)

33. Acyl-[acyl-carrier-protein] synthetase  (n-C16:1)
   Acyl carrier protein + ATP + Hexadecenoate (n-C16:1) -> AMP + Cis-hexadec-9-enoyl-[acyl-carrier protein] (n-C16:1) + Diphosphate  (cytosol)

34. Acyl-[acyl-carrier-protein] synthetase  (n-C18:1)
   Acyl carrier protein + ATP + Octadecenoate (n-C18:1) -> AMP + Cis-octadec-11-enoyl-[acyl-carrier protein] (n-C18:1) + Diphosphate  (cytosol)

35. Acyl-[acyl-carrier-protein] synthetase  (n-C18:0), EC 6.2.1.20
   Acyl carrier protein + ATP + Octadecanoate (n-C18:0) -> AMP + Octadecanoyl-ACP (n-C18:0ACP) + Diphosphate  (cytosol)

36. Acyl-[acyl-carrier-protein] synthetase  (n-C12:0), EC 6.2.1.
   Acyl carrier protein + ATP + Dodecanoate (n-C12:0) -> AMP + Dodecanoyl-ACP (n-C12:0ACP) + Diphosphate  (cytosol)

37. 3-oxoacyl-[acyl-carrier-protein] synthase (n-C14:0), EC 2.3.1.86
   Dodecanoyl-ACP (n-C12:0ACP) + H+ + Malonyl-[acyl-carrier protein] -> 3-Oxotetradecanoyl-[acyl-carrier protein] + Acyl carrier protein + CO2  (cytosol)
   Genes: WP_057773879.1

38. 3-oxoacyl-[acyl-carrier-protein] reductase (n-C14:0), EC 2.3.1.86
   3-Oxotetradecanoyl-[acyl-carrier protein] + H+ + Nicotinamide adenine dinucleotide phosphate - reduced <-> (R)-3-Hydroxytetradecanoyl-[acyl-carrier protein] + Nicotinamide adenine dinucleotide phosphate  (cytosol)
   Genes: WP_057773632.1 or WP_057774550.1 or WP_057774671.1

39. 3-hydroxyacyl-[acyl-carrier-protein] dehydratase (n-C14:0), EC 4.2.1.59
   (R)-3-Hydroxytetradecanoyl-[acyl-carrier protein] -> H2O + Trans-Tetradec-2-enoyl-[acyl-carrier protein]  (cytosol)

40. Enoyl-[acyl-carrier-protein] reductase (NADPH) (n-C14:0), EC 2.3.1.86
   H+ + Nicotinamide adenine dinucleotide phosphate - reduced + Trans-Tetradec-2-enoyl-[acyl-carrier protein] -> Myristoyl-ACP (n-C14:0ACP) + Nicotinamide adenine dinucleotide phosphate  (cytosol)

41. 3-oxoacyl-[acyl-carrier-protein] synthase (n-C12:0), EC 2.3.1.86
   Decanoyl-ACP (n-C10:0ACP) + H+ + Malonyl-[acyl-carrier protein] -> 3-Oxododecanoyl-[acyl-carrier protein] + Acyl carrier protein + CO2  (cytosol)
   Genes: WP_057773879.1

42. 3-oxoacyl-[acyl-carrier-protein] reductase (n-C12:0), EC 2.3.1.86
   3-Oxododecanoyl-[acyl-carrier protein] + H+ + Nicotinamide adenine dinucleotide phosphate - reduced <-> (R)-3-Hydroxydodecanoyl-[acyl-carrier protein] + Nicotinamide adenine dinucleotide phosphate  (cytosol)
   Genes: WP_057773632.1 or WP_057774550.1 or WP_057774671.1

43. 3-hydroxyacyl-[acyl-carrier-protein] dehydratase (n-C12:0), EC 4.2.1.59
   (R)-3-Hydroxydodecanoyl-[acyl-carrier protein] -> H2O + Trans-Dodec-2-enoyl-[acyl-carrier protein]  (cytosol)

44. Enoyl-[acyl-carrier-protein] reductase (NADPH) (n-C12:0), EC 2.3.1.86
   H+ + Nicotinamide adenine dinucleotide phosphate - reduced + Trans-Dodec-2-enoyl-[acyl-carrier protein] -> Dodecanoyl-ACP (n-C12:0ACP) + Nicotinamide adenine dinucleotide phosphate  (cytosol)

45. D-alanine-D-alanine ligase (reversible), EC 6.3.2.4
   2 D-Alanine + ATP <-> ADP + D-Alanyl-D-alanine + H+ + Phosphate  (cytosol)
   Genes: WP_057772375.1

46. UDP-N-acetylmuramoyl-L-alanyl-D-glutamyl-meso-2,6-diaminopimeloyl-D-alanyl-D-alanine synthetase, EC 6.3.2.10
   D-Alanyl-D-alanine + ATP + UDP-N-acetylmuramoyl-L-alanyl-D-gamma-glutamyl-meso-2,6-diaminopimelate -> ADP + H+ + Phosphate + UDP-N-acetylmuramoyl-L-alanyl-D-glutamyl-meso-2,6-diaminopimeloyl-D-alanyl-D-alanine  (cytosol)
   Genes: WP_057775405.1

47. Phospho-N-acetylmuramoyl-pentapeptide-transferase (meso-2,6-diaminopimelate), EC 2.7.8.13
   Undecaprenyl phosphate + UDP-N-acetylmuramoyl-L-alanyl-D-glutamyl-meso-2,6-diaminopimeloyl-D-alanyl-D-alanine -> Undecaprenyl-diphospho-N-acetylmuramoyl-L-alanyl-D-glutamyl-meso-2,6-diaminopimeloyl-D-alanyl-D-alanine + UMP  (cytosol)
   Genes: WP_057773048.1

48. UDP-N-acetylglucosamine-N-acetylmuramyl-(pentapeptide)pyrophosphoryl-undecaprenol N-acetylglucosamine transferase, EC 2.4.1.227
   UDP-N-acetyl-D-glucosamine + Undecaprenyl-diphospho-N-acetylmuramoyl-L-alanyl-D-glutamyl-meso-2,6-diaminopimeloyl-D-alanyl-D-alanine -> H+ + Undecaprenyl-diphospho-N-acetylmuramoyl-(N-acetylglucosamine)-L-ala-D-glu-meso-2,6-diaminopimeloyl-D-ala-D-ala + UDP  (cytosol)
   Genes: WP_057773052.1

49. Fatty-acid-CoA thioesterase (decanoate), EC 3.1.2.2
   Decanoyl-CoA (n-C10:0CoA) + H2O -> Coenzyme A + Decanoate (n-C10:0) + H+  (cytosol)

50. Fatty-acid-CoA thioesterase (octanoate)
   H2O + Octanoyl-CoA (n-C8:0CoA) -> Coenzyme A + H+ + Octanoate (n-C8:0)  (cytosol)

51. Fatty-acid-CoA ligase (tetradecenoate transport via vectoral Co-A coupling)
   ATP [cytosol] + Coenzyme A [cytosol] + H+ [periplasm] + Tetradecenoate (n-C14:1) [periplasm] -> AMP [cytosol] + H+ [cytosol] + Diphosphate [cytosol] + Tetradecenoyl-CoA (n-C14:1CoA) [cytosol]

52. Fatty-acid-CoA thioesterase (tetradecenoate)
   H2O + Tetradecenoyl-CoA (n-C14:1CoA) -> Coenzyme A + H+ + Tetradecenoate (n-C14:1)  (cytosol)

53. Fatty-acid-CoA ligase (hexadecenoate transport via vectoral Co-A coupling)
   ATP [cytosol] + Coenzyme A [cytosol] + H+ [periplasm] + Hexadecenoate (n-C16:1) [periplasm] -> AMP [cytosol] + H+ [cytosol] + Hexadecenoyl-CoA (n-C16:1CoA) [cytosol] + Diphosphate [cytosol]

54. Fatty-acid-CoA thioesterase (hexadecenoate)
   H2O + Hexadecenoyl-CoA (n-C16:1CoA) -> Coenzyme A + H+ + Hexadecenoate (n-C16:1)  (cytosol)

55. Glucosamine-1-phosphate N-acetyltransferase, EC 2.3.1.157
   Acetyl-CoA + D-Glucosamine 1-phosphate -> N-Acetyl-D-glucosamine 1-phosphate + Coenzyme A + H+  (cytosol)
   Genes: WP_057775191.1

56. UDP-N-acetylglucosamine diphosphorylase, EC 2.7.7.23
   N-Acetyl-D-glucosamine 1-phosphate + H+ + UTP -> Diphosphate + UDP-N-acetyl-D-glucosamine  (cytosol)
   Genes: WP_057775191.1

57. UDP-N-acetylglucosamine 1-carboxyvinyltransferase, EC 2.5.1.7
   Phosphoenolpyruvate + UDP-N-acetyl-D-glucosamine -> Phosphate + UDP-N-acetyl-3-O-(1-carboxyvinyl)-D-glucosamine  (cytosol)
   Genes: WP_057772346.1 or WP_057773249.1

58. UDP-N-acetylenolpyruvoylglucosamine reductase, EC 1.3.1.98
   H+ + Nicotinamide adenine dinucleotide phosphate - reduced + UDP-N-acetyl-3-O-(1-carboxyvinyl)-D-glucosamine -> Nicotinamide adenine dinucleotide phosphate + UDP-N-acetylmuramate  (cytosol)
   Genes: WP_057772411.1

59. UDP-N-acetylmuramoyl-L-alanine synthetase, EC 6.3.2.8
   L-Alanine + ATP + UDP-N-acetylmuramate -> ADP + H+ + Phosphate + UDP-N-acetylmuramoyl-L-alanine  (cytosol)
   Genes: WP_057772462.1

60. UDP-N-acetylmuramoyl-L-alanyl-D-glutamate synthetase, EC 6.3.2.9
   ATP + D-Glutamate + UDP-N-acetylmuramoyl-L-alanine -> ADP + H+ + Phosphate + UDP-N-acetylmuramoyl-L-alanyl-D-glutamate  (cytosol)
   Genes: WP_057773050.1

61. UDP-N-acetylmuramoyl-L-alanyl-D-glutamyl-meso-2,6-diaminopimelate synthetase, EC 6.3.2.13
   Meso-2,6-Diaminoheptanedioate + ATP + UDP-N-acetylmuramoyl-L-alanyl-D-glutamate -> ADP + H+ + Phosphate + UDP-N-acetylmuramoyl-L-alanyl-D-gamma-glutamyl-meso-2,6-diaminopimelate  (cytosol)
   Genes: WP_057772317.1 or WP_057773568.1 or WP_057775062.1

62. UTP-glucose-1-phosphate uridylyltransferase (irreversible), EC 2.7.7.9
   D-Glucose 1-phosphate + H+ + UTP -> Diphosphate + UDPglucose  (cytosol)
   Genes: WP_057772838.1

63. Glutamine-fructose-6-phosphate transaminase, EC 2.6.1.16
   D-Fructose 6-phosphate + L-Glutamine -> D-Glucosamine 6-phosphate + L-Glutamate  (cytosol)
   Genes: WP_057772242.1

64. Phosphoglucosamine mutase, EC 5.4.2.10
   D-Glucosamine 1-phosphate <-> D-Glucosamine 6-phosphate  (cytosol)
   Genes: WP_057772240.1

65. Glutamate racemase, EC 5.1.1.3
   D-Glutamate <-> L-Glutamate  (cytosol)
   Genes: WP_057774918.1

66. Murein D,D-carboxypeptidase (murein5p3p) (periplasm), EC 3.4.16.4
   H2O + Two linked disacharide pentapeptide and tripeptide murein units (uncrosslinked, middle of chain) -> D-Alanine + Two linked disacharide tetrapeptide and tripeptide murein units (uncrosslinked, middle of chain)  (extracellular space)
   Genes: WP_082623277.1

67. Myo-inositol 1-phosphatase, EC 3.1.3.25
   H2O + 1D-myo-Inositol 1-phosphate -> Myo-Inositol + Phosphate  (cytosol)
   Genes: WP_057775383.1

68. Murein polymerizing transglycosylase
   2 Undecaprenyl-diphospho-N-acetylmuramoyl-(N-acetylglucosamine)-L-ala-D-glu-meso-2,6-diaminopimeloyl-D-ala-D-ala -> 2 H+ + Two linked disacharide pentapeptide murein units (uncrosslinked, middle of chain) + 2 Undecaprenyl diphosphate  (extracellular space)
   Genes: WP_057772434.1

69. Murein crosslinking transpeptidase 1A:(A2pm->D-ala) (periplasm)
   Two linked disacharide pentapeptide murein units (uncrosslinked, middle of chain) -> D-Alanine + Two disacharide linked murein units, pentapeptide crosslinked tetrapeptide (A2pm->D-ala) (middle of chain)  (extracellular space)
   Genes: WP_057772434.1

70. Murein D,D-carboxypeptidase (murein5px4p) (periplasm), EC 3.4.16.4
   H2O + Two disacharide linked murein units, pentapeptide crosslinked tetrapeptide (A2pm->D-ala) (middle of chain) -> D-Alanine + Two disacharide linked murein units, tetrapeptide corsslinked tetrapeptide (A2pm->D-ala) (middle of chain)  (extracellular space)
   Genes: WP_082623277.1

71. Murein crosslinking transpeptidase 1B:(A2pm->A2pm) (periplasm)
   Two linked disacharide pentapeptide murein units (uncrosslinked, middle of chain) -> D-Alanyl-D-alanine + Two disacharide linked murein units, pentapeptide corsslinked tripeptide (A2pm->A2pm) (middle of chain)  (extracellular space)
   Genes: WP_057772434.1

72. Murein D,D-carboxypeptidase (murein5p5p) (periplasm), EC 3.4.16.4
   H2O + Two linked disacharide pentapeptide murein units (uncrosslinked, middle of chain) -> D-Alanine + Two linked disacharide pentapeptide and tetrapeptide murein units (uncrosslinked, middle of chain)  (extracellular space)
   Genes: WP_082623277.1

73. Murein D,D-carboxypeptidase (murein5p4p) (periplasm), EC 3.4.16.4
   H2O + Two linked disacharide pentapeptide and tetrapeptide murein units (uncrosslinked, middle of chain) -> D-Alanine + Two linked disacharide tetrapeptide murein units (uncrosslinked, middle of chain)  (extracellular space)
   Genes: WP_082623277.1

74. Murein polymerizing transglycosylase 2 (three linked units)
   Two linked disacharide pentapeptide murein units (uncrosslinked, middle of chain) + Undecaprenyl-diphospho-N-acetylmuramoyl-(N-acetylglucosamine)-L-ala-D-glu-meso-2,6-diaminopimeloyl-D-ala-D-ala -> H+ + Three linked disacharide pentapeptide murein units (uncrosslinked, middle of chain) + Undecaprenyl diphosphate  (extracellular space)
   Genes: WP_057772434.1

75. Murein crosslinking transpeptidase 1A:(A2pm->D-ala) (periplasm)
   Three linked disacharide pentapeptide murein units (uncrosslinked, middle of chain) -> 2 D-Alanine + Three disacharide linked murein units (pentapeptide crosslinked tetrapeptide (A2pm->D-ala) tetrapeptide corsslinked tetrapeptide (A2pm->D-ala)) (middle of chain)  (extracellular space)
   Genes: WP_057772434.1

76. Murein D,D-carboxypeptidase (murein5px4px4p) (periplasm), EC 3.4.16.4
   H2O + Three disacharide linked murein units (pentapeptide crosslinked tetrapeptide (A2pm->D-ala) tetrapeptide corsslinked tetrapeptide (A2pm->D-ala)) (middle of chain) -> D-Alanine + Three disacharide linked murein units (tetrapeptide crosslinked tetrapeptide (A2pm->D-ala) & tetrapeptide corsslinked tetrapeptide (A2pm->D-ala)) (middle of chain)  (extracellular space)
   Genes: WP_082623277.1

77. Undecaprenyl-diphosphatase
   H2O + Undecaprenyl diphosphate -> H+ + Phosphate + Undecaprenyl phosphate  (cytosol)

Subsystem: Cell Envelope Biosynthesis